Chromatin organisation > nucleosome remodeling > ALC1 chromatin remodeling complex
Elaeis guineensis, MapMan bin assignment (PLAZA 5.0)

Identifier: 12.4.5
Parent bin: Chromatin organisation > nucleosome remodeling
Child terms with annotated genes: Chromatin organisation > nucleosome remodeling > ALC1 chromatin remodeling complex > ATPase component ALC1 (1)

Chromatin organisation > nucleosome remodeling > ALC1 chromatin remodeling complex > ATPase component ALC1 (1):
- p5.00_sc00023_p0081
